MapMan bin: Vesicle trafficking > ER export trafficking > Coat protein II (COPII) coatomer machinery > coat protein complex > Sec23/24 cargo adaptor subcomplex > component Sec24
Species: Malus domestica
Database: MapMan bin assignment (PLAZA 5.0)
Identifier: 22.1.1.1.3.2
Parent bin: Vesicle trafficking > ER export trafficking > Coat protein II (COPII) coatomer machinery > coat protein complex > Sec23/24 cargo adaptor subcomplex

Genes assigned to this bin (7):
MD04G1188900, MD15G1281700, MD16G1009900, MD12G1201700, MD13G1230500, MD02G1169200, MD16G1235300
